5-phospho-alpha-D-ribose 1-diphosphate biosynthesis in Geotalea daltonii FRC-32

Class: Metabolic intermediate biosynthesis. Proteins placed by automatic annotation (unreviewed entries).

Sub-pathway: 5-phospho-alpha-D-ribose 1-diphosphate from D-ribose 5-phosphate (route I)
Step 1 of 1: ribose-phosphate diphosphokinase (EC 2.7.6.1). Genes: prs (Geob_1566, B9M5U3)
  D-ribose 5-phosphate + ATP = 5-phospho-alpha-D-ribose 1-diphosphate + AMP + H(+) [RHEA:15609]
